EMBL GEMs Pantoea rwandensis ND04: Sulfur metabolism
Organism: Pantoea rwandensis ND04
5 reactions and 4 genes.
The model file names no subsystems; reactions are grouped by the subsystem or pathway that their identifiers have in BiGG, VMH, KEGG or MetaCyc, so a group may be only a fragment of its pathway.

- Reduced FMN + O2 + Taurine => Aminoacetaldehyde + FMN + H+ + H2O + Sulfite in the cytosol. FMNH2 dependent monooxygenase, encoded by WP_038647782.1.
- Aminoacetaldehyde + H2O + Nicotinamide adenine dinucleotide => Glycine + 2 H+ + Nicotinamide adenine dinucleotide - reduced in the cytosol. Aminoacetaldehyde oxidation, encoded by WP_038645265.1.
- 5 H+ + 3 Nicotinamide adenine dinucleotide phosphate - reduced + Sulfite => 3 H2O + Hydrogen sulfide + 3 Nicotinamide adenine dinucleotide phosphate in the cytosol. Sulfite reductase (NADPH2) (EC 1.8.1.2), encoded by WP_034823019.1 and WP_038645151.1.
- 2 Reduced glutathione + Thiosulfate <=> Oxidized glutathione + Hydrogen sulfide + Sulfite in the cytosol. Thiosulfate Reductase (EC 2.8.1.3), no gene assigned.
- 3 H2O + 3 Nicotinamide adenine dinucleotide phosphate + Methanethiol <=> 4 H+ + Methanesulfonate + 3 Nicotinamide adenine dinucleotide phosphate - reduced in the cytosol. Metanesulfonate reductase  NADPH2 (EC 1.8.2.2), no gene assigned.